MapMan bin: Protein homeostasis > ubiquitin-proteasome system > ubiquitin-fold protein conjugation > ubiquitin conjugation (ubiquitylation) > polyubiquitination > Ubc13-Uev1 conjugating E2 complex > component Ubc13
Species: Marchantia polymorpha
Database: MapMan bin assignment (PLAZA 5.0)
Identifier: 19.2.2.1.5.1.1
Parent bin: Protein homeostasis > ubiquitin-proteasome system > ubiquitin-fold protein conjugation > ubiquitin conjugation (ubiquitylation) > polyubiquitination > Ubc13-Uev1 conjugating E2 complex

Genes assigned to this bin (1):
- Mapoly0115s0013
